Organism: Rattus norvegicus (translated from human by orthology)
Evidence: text mining, prediction, high-throughput screens or automatic expansion of pathway diagrams; not curated as such by hand

Text-mined or predicted regulation:
- Csnk2a1 (Casein kinase II subunit alpha) acts on [this gene product] [RLIMS-P; PMID 10931861]
- A6HC66 regulates transcription of [this gene product] [HTRIdb, PAZAR, DoRothEA confidence D; PMID 19828020]
- Nrf1 induces transcription of [this gene product] [ENCODE-proximal, ExTRI; PMID 14522081]
- Transcription factors without a cited paper, each regulates transcription of [this gene product]: Ets1, Gata2, Hnf4a, Mitf, Tal1 [PAZAR, DoRothEA confidence D]; Hes1, Irf2 [ReMap, DoRothEA confidence D]; Myc [RegNetwork, TRED, DoRothEA confidence D]
- Phosphorylation at Ser940 by Csnk2a1 [RLIMS-P; PMID 10931861]

Target: Uso1
Identifier: P41542
Protein name: General vesicular transport factor p115